Pathway: Bacterial invasion of epithelial cells - Cavia porcellus (domestic guinea pig)
KEGG pathway cpoc05100
Organism: Cavia porcellus (domestic guinea pig) (Eukaryotes > Animals > Mammals > Rodents)
Derived from the reference map by orthology, which does not show that the pathway is active here.
Class: Human Diseases > Infectious disease: bacterial

Many pathogenic bacteria can invade phagocytic and non-phagocytic cells and colonize them intracellularly, then become disseminated to other cells. Invasive bacteria induce their own uptake by non-phagocytic host cells (e.g. epithelial cells) using two mechanisms referred to as zipper model and trigger model. Listeria, Staphylococcus, Streptococcus, and Yersinia are examples of bacteria that enter using the zipper model. These bacteria express proteins on their surfaces that interact with cellular receptors, initiating signalling cascades that result in close apposition of the cellular membrane around the entering bacteria. Shigella and Salmonella are the examples of bacteria entering cells using the trigger model. These bacteria use type III secretion systems to inject protein effectors that interact with the actin cytoskeleton.

Interactions and regulation (reference wiring, genes placed by orthology)
- Cdh1 activates Ctnnb1.
- Ctnnb1 is linked to Ctnna1/Ctnna3/Ctnna2 and Arhgap10 (relation type not given).
- Arhgap10 activates Actb/Actg1.
- Cbl ubiquitinates Met.
- Met phosphorylates Gab1.
- Gab1 activates Pik3r1 group (Pik3r1, Pik3r2, Pik3r3, Pik3cd, Pik3cb, Pik3ca) and Crk/Crkl.
- Pik3r1 group activates Cdc42.
- Cdc42 activates Wasl.
- Wasl activates Actr2 group (Actr2, Actr3, Actr3b, Arpc5, Arpc5l, Arpc4, Arpc3, Arpc1b, Arpc1a, Arpc2).
- Actr2 group activates Actb/Actg1.
- Crk/Crkl activates Dock1.
- Dock1 activates Rac1.
- Rac1 activates Wasf1/Wasf2.
- Wasf1/Wasf2 activates Actr2 group.
- Src activates Hcls1/Cttn.
- Hcls1/Cttn activates Dnm1/Dnm3/Dnm2.
- Fn1 activates Itga5/Itgb1.
- Itga5/Itgb1 activates Ilk.
- Ilk phosphorylates Pxn.
- Pxn activates Actb/Actg1.
- Bcar1 phosphorylates Pxn.
- Arhgef26 activates Rhog.
- Rhog activates Elmo1/Elmo2/Elmo3.
- Elmo1/Elmo2/Elmo3 activates Dock1.
- Rhoa activates Actb/Actg1.
- Vcl activates Actb/Actg1.

Genes
- Pik3cd (100720622): phosphatidylinositol 4,5-bisphosphate 3-kinase catalytic subunit delta isoform isoform X1 [K00922; EC 2.7.1.153]
- Pik3cb (100727986): phosphatidylinositol 4,5-bisphosphate 3-kinase catalytic subunit beta isoform [K00922; EC 2.7.1.153]
- Pik3ca (100735084): LOW QUALITY PROTEIN: phosphatidylinositol 4,5-bisphosphate 3-kinase catalytic subunit alpha isoform [K00922; EC 2.7.1.153]
- Dnm1 (100725033): dynamin-1 isoform X7 [K01528; EC 3.6.5.5]
- Dnm3 (100734088): dynamin-3 [K01528; EC 3.6.5.5]
- Ctnnb1 (100732604): catenin beta-1 [K02105]
- Pik3r1 (100730242): LOW QUALITY PROTEIN: phosphatidylinositol 3-kinase regulatory subunit alpha [K02649]
- Pik3r2 (100734044): phosphatidylinositol 3-kinase regulatory subunit beta [K02649]
- Pik3r3 (100734206): phosphatidylinositol 3-kinase regulatory subunit gamma isoform X1 [K02649]
- Rac1 (100727219): ras-related C3 botulinum toxin substrate 1 isoform X2 [K04392]
- Cdc42 (100717195): cell division control protein 42 homolog isoform X2 [K04393]
- Crk (100718486): adapter molecule crk [K04438]
- Crkl (100723968): crk-like protein [K04438]
- Rhoa (100733542): transforming protein RhoA [K04513]
- Clta (100734541): clathrin light chain A isoform X1 [K04644]
- Cltb (100731665): clathrin light chain B isoform X1 [K04645]
- Cltc (100728704): clathrin heavy chain 1 isoform X2 [K04646]
- Cltcl1 (100735504): clathrin heavy chain 2 isoform X2 [K04646]
- Cbl (100725041): E3 ubiquitin-protein ligase CBL [K04707; EC 2.3.2.27]
- Met (100718790): hepatocyte growth factor receptor [K05099; EC 2.7.10.1]
- Cdh1 (100726210): cadherin-1 [K05689]
- Ctnna1 (100720469): LOW QUALITY PROTEIN: catenin alpha-1 [K05691]
- Ctnna3 (100729463): catenin alpha-3 isoform X1 [K05691]
- Ctnna2 (100730912): catenin alpha [K05691]
- Actb (100135470): actin, cytoplasmic 1 [K05692]
- Actg1 (100731713): actin, cytoplasmic 2 [K05692]
- Vcl (100722183): vinculin isoform X4 [K05700]
- Src (100728509): proto-oncogene tyrosine-protein kinase Src [K05704; EC 2.7.10.2]
- Fn1 (100732865): fibronectin isoform X1 [K05717]
- Itgb1 (100719502): integrin beta-1 isoform X2 [K05719]
- Bcar1 (100713475): breast cancer anti-estrogen resistance protein 1 [K05726]
- Wasf2 (100723274): wiskott-Aldrich syndrome protein family member 2 [K05748]
- Wasf1 (100716147): wiskott-Aldrich syndrome protein family member 1 isoform X1 [K05753]
- Arpc5 (100731671): actin-related protein 2/3 complex subunit 5 [K05754]
- Arpc5l (100733699): actin-related protein 2/3 complex subunit 5-like protein [K05754]
- Arpc4 (100718918): actin-related protein 2/3 complex subunit 4 isoform X1 [K05755]
- Arpc3 (100727633): actin-related protein 2/3 complex subunit 3 [K05756]
- Arpc1b (100723268): actin-related protein 2/3 complex subunit 1B [K05757]
- Arpc1a (100723542): actin-related protein 2/3 complex subunit 1A [K05757]
- Arpc2 (100723870): actin-related protein 2/3 complex subunit 2 [K05758]
- Pxn (100732427): paxillin isoform X1 [K05760]
- Hcls1 (100717270): hematopoietic lineage cell-specific protein [K06106]
- Cttn (100731735): src substrate cortactin isoform X1 [K06106]
- Ilk (100135559): integrin-linked protein kinase [K06272; EC 2.7.11.1]
- Cav1 (100718512): caveolin-1 isoform X1 [K06278]
- Shc1 (100734561): SHC-transforming protein 1 isoform X2 [K06279]
- Itga5 (100725679): integrin alpha-5 [K06484]
- Rhog (100727913): Ras homolog gene family, member G [K07863]
- Gab1 (100730023): GRB2-associated-binding protein 1 isoform X4 [K09593]
- Elmo1 (100715695): engulfment and cell motility protein 1 [K12366]
- Cav2 (106028787): caveolin-2 [K12958]
- Cav3 (100721682): caveolin-3 [K12959]
- Dock1 (100734315): dedicator of cytokinesis protein 1 isoform X2 [K13708]
- Mad2l2 (100716735): mitotic spindle assembly checkpoint protein MAD2B [K13728]
- Arhgap10 (100712769): rho GTPase-activating protein 10 [K13736]
- Septin1 (100729025): septin 1 [K13737]
- Cd2ap (100731393): CD2-associated protein [K13738]
- Arhgef26 (100725058): rho guanine nucleotide exchange factor 26 [K13744]
- 100713640: LOW QUALITY PROTEIN: neuronal-specific septin-3-like [K16938]
- Septin3 (100719229): neuronal-specific septin-3 isoform X1 [K16938]
- Septin12 (100721197): septin-12 isoform X1 [K16938]
- Septin9 (100729153): septin-9 isoform X2 [K16938]
- Septin11 (100717411): septin-11 isoform X1 [K16939]
- Septin6 (100727205): septin-6 isoform X2 [K16939]
- Septin8 (100734221): septin-8 isoform X1 [K16939]
- Septin2 (100724494): septin-2 [K16942]
- Actr2 (100726741): actin-related protein 2 isoform X1 [K17260]
- Shc2 (100723025): SHC-transforming protein 2 [K17447]
- Shc3 (100732336): SHC-transforming protein 3 [K17448]
- Shc4 (100717842): SHC-transforming protein 4 [K17449]
- Actr3 (100713982): actin-related protein 3 isoform X1 [K18584]
- Actr3b (100716996): LOW QUALITY PROTEIN: actin-related protein 3B [K18584]
- Elmo2 (100722891): engulfment and cell motility protein 2 [K18985]
- Elmo3 (100734823): engulfment and cell motility protein 3 [K19241]
- Dnm2 (100717689): dynamin-2 isoform X5 [K23484; EC 3.6.5.5]
- Wasl (100724222): neural Wiskott-Aldrich syndrome protein isoform X2 [K23612]
